Exopolysaccharide biosynthesis - Mycobacteroides salmoniphilum
KEGG pathway msal00543
Organism: Mycobacteroides salmoniphilum (Prokaryotes > Bacteria > Actinomycetota > Mycobacteroides)
The steps and any description are KEGG's general ones. This genome's genes are matched to them by orthology.
Class: Metabolism > Glycan biosynthesis and metabolism

## Genes
wecA (DSM43276_01305): Decaprenyl-phosphate N-acetylglucosaminephosphotransferase [K02851; EC 2.7.8.33, 2.7.8.35]
